Organism: Cohnella nanjingensis. Proteins placed by automatic annotation (unreviewed entries).

Sub-pathway: L-valine from pyruvate
Step 1 of 4: acetolactate synthase (EC 2.2.1.6). Genes: ilvB (H7C19_03785, A0A7X0VDB9), ilvN (H7C19_03780, A0A7X0VEQ6)
  2 pyruvate + H(+) = (2S)-2-acetolactate + CO2 [RHEA:25249]
Step 2 of 4: ketol-acid reductoisomerase (NADP(+)) (EC 1.1.1.86); ketol-acid reductoisomerase [NAD(P)(+)] (EC 1.1.1.383). Genes: ilvC (H7C19_03775, A0A7X0VE20)
  (2R)-2,3-dihydroxy-3-methylbutanoate + NADP(+) = (2S)-2-acetolactate + NADPH + H(+) [RHEA:22068]
  (2R,3R)-2,3-dihydroxy-3-methylpentanoate + NADP(+) = (S)-2-ethyl-2-hydroxy-3-oxobutanoate + NADPH + H(+) [RHEA:13493]
Step 3 of 4: dihydroxy-acid dehydratase (EC 4.2.1.9). Genes: ilvD (H7C19_24820, A0A7X0VH94)
  (2R)-2,3-dihydroxy-3-methylbutanoate = 3-methyl-2-oxobutanoate + H2O [RHEA:24809]
  (2R,3R)-2,3-dihydroxy-3-methylpentanoate = (S)-3-methyl-2-oxopentanoate + H2O [RHEA:27694]
Step 4 of 4: branched-chain-amino-acid transaminase (EC 2.6.1.42). Genes: ilvE (H7C19_26595, A0A7X0VI82)
  L-leucine + 2-oxoglutarate = 4-methyl-2-oxopentanoate + L-glutamate [RHEA:18321]
  L-isoleucine + 2-oxoglutarate = (S)-3-methyl-2-oxopentanoate + L-glutamate [RHEA:24801]
  L-valine + 2-oxoglutarate = 3-methyl-2-oxobutanoate + L-glutamate [RHEA:24813]
Step 4 of 4: branched-chain-amino-acid transaminase (EC 2.6.1.42). Genes: H7C19_10875 (A0A7X0RPB4)
  L-valine + 2-oxoglutarate = 3-methyl-2-oxobutanoate + L-glutamate [RHEA:24813]
  L-isoleucine + 2-oxoglutarate = (S)-3-methyl-2-oxopentanoate + L-glutamate [RHEA:24801]
  L-leucine + 2-oxoglutarate = 4-methyl-2-oxopentanoate + L-glutamate [RHEA:18321]

Pathway: L-valine biosynthesis (amino-acid biosynthesis) in Cohnella nanjingensis.
